A KEGG organism pathway
Organism: Kryptolebias marmoratus (mangrove rivulus) (Eukaryotes > Animals > Fishes > other Teleostei)
Genes are placed on KEGG's reference pathway by orthology. The organism may not use every step.

[Reaction sequence 1]
1) Tetrahydrofolate <=> 5,10-Methylenetetrahydrofolate. 5,10-Methylenetetrahydrofolate + Glycine + H2O <=> Tetrahydrofolate + L-Serine (R00945, EC 2.1.2.1). Catalysed by glycine hydroxymethyltransferase: shmt2 (108231703), 108236695, 108236091, 108236240.
2) 5,10-Methylenetetrahydrofolate <=> 5,10-Methenyltetrahydrofolate. 5,10-Methylenetetrahydrofolate + NADP+ <=> 5,10-Methenyltetrahydrofolate + NADPH (R01220, EC 1.5.1.5). Catalysed by methylenetetrahydrofolate dehydrogenase (NADP+) / methenyltetrahydrofolate cyclohydrolase / formyltetrahydrofolate synthetase: mthfd1b (108232073). Alternatively: 5,10-Methylenetetrahydrofolate + NAD+ <=> 5,10-Methenyltetrahydrofolate + NADH (R01218, EC 1.5.1.15). Catalysed by methylenetetrahydrofolate dehydrogenase(NAD+) / 5,10-methenyltetrahydrofolate cyclohydrolase: 108233658, mthfd2 (108234535).
3) 5,10-Methenyltetrahydrofolate <=> 10-Formyltetrahydrofolate. 5,10-Methenyltetrahydrofolate + H2O <=> 10-Formyltetrahydrofolate + H+ (R01655, EC 3.5.4.9). Catalysed by methylenetetrahydrofolate dehydrogenase (NADP+) / methenyltetrahydrofolate cyclohydrolase / formyltetrahydrofolate synthetase: mthfd1b; methylenetetrahydrofolate dehydrogenase(NAD+) / 5,10-methenyltetrahydrofolate cyclohydrolase: 108233658, mthfd2.
4) 10-Formyltetrahydrofolate <=> Tetrahydrofolate. Tetrahydrofolate + Formate + ATP <=> ADP + Orthophosphate + 10-Formyltetrahydrofolate (R00943, EC 6.3.4.3). Catalysed by methylenetetrahydrofolate dehydrogenase (NADP+) / methenyltetrahydrofolate cyclohydrolase / formyltetrahydrofolate synthetase: mthfd1b; monofunctional C1-tetrahydrofolate synthase, mitochondrial: mthfd1l (108240097).

[Further reactions]
  5-Methyltetrahydrofolate <=> Tetrahydrofolate. 5-Methyltetrahydrofolate + L-Homocysteine <=> Tetrahydrofolate + L-Methionine (R00946, EC 2.1.1.13). Catalysed by 5-methyltetrahydrofolate--homocysteine methyltransferase: mtr (108250802).
  Tetrahydrofolate <=> 5,10-Methylenetetrahydrofolate. [Protein]-S8-aminomethyldihydrolipoyllysine + Tetrahydrofolate <=> Dihydrolipoylprotein + 5,10-Methylenetetrahydrofolate + Ammonia (R04125, EC 2.1.2.10). Catalysed by glycine cleavage system T protein (aminomethyltransferase): amt (108233041).
  5,10-Methylenetetrahydrofolate => 5-Methyltetrahydrofolate. 5-Methyltetrahydrofolate + NADP+ <=> 5,10-Methylenetetrahydrofolate + NADPH + H+ (R01224, EC 1.5.1.53). Catalysed by methylenetetrahydrofolate reductase (NADPH): mthfr (108249409).
  5,10-Methylenetetrahydrofolate <=> Dihydrofolate. dUMP + 5,10-Methylenetetrahydrofolate <=> Dihydrofolate + dTMP (R02101, EC 2.1.1.45). Catalysed by thymidylate synthase: tyms (108230448).
  Dihydrofolate <=> Tetrahydrofolate. Tetrahydrofolate + NAD+ <=> Dihydrofolate + NADH + H+ (R00936, EC 1.5.1.3). Catalysed by dihydrofolate reductase: dhfr (108232508), zgc:153031 (108237459).
  Dihydrofolate <=> Tetrahydrofolate. Tetrahydrofolate + NADP+ <=> Dihydrofolate + NADPH + H+ (R00939, EC 1.5.1.3). Catalysed by dihydrofolate reductase: dhfr, zgc:153031.
  5,10-Methenyltetrahydrofolate => Folinic acid. Folinic acid <=> 5,10-Methenyltetrahydrofolate + H2O (R02300, EC 2.1.2.10). Catalysed by glycine cleavage system T protein (aminomethyltransferase): amt.
  Folinic acid => 5,10-Methenyltetrahydrofolate. ATP + Folinic acid + H+ <=> ADP + Orthophosphate + 5,10-Methenyltetrahydrofolate (R02301, EC 6.3.3.2). Catalysed by 5-formyltetrahydrofolate cyclo-ligase: mthfs (108250387).
  5,10-Methenyltetrahydrofolate <=> 5-Formiminotetrahydrofolate. 5-Formiminotetrahydrofolate + H+ <=> 5,10-Methenyltetrahydrofolate + Ammonia (R02302, EC 4.3.1.4). Catalysed by glutamate formiminotransferase / formiminotetrahydrofolate cyclodeaminase: ftcd (108229546).
  5-Formiminotetrahydrofolate <=> Tetrahydrofolate. 5-Formiminotetrahydrofolate + L-Glutamate <=> Tetrahydrofolate + N-Formimino-L-glutamate (R02287, EC 2.1.2.5). Catalysed by glutamate formiminotransferase / formiminotetrahydrofolate cyclodeaminase: ftcd.
  5,10-Methenyltetrahydrofolate => Tetrahydrofolate. 5'-Phosphoribosylglycinamide + 5,10-Methenyltetrahydrofolate + H2O <=> 5'-Phosphoribosyl-N-formylglycinamide + Tetrahydrofolate (R04326, EC 2.1.2.2). Catalysed by phosphoribosylamine--glycine ligase / phosphoribosylglycinamide formyltransferase / phosphoribosylformylglycinamidine cyclo-ligase: gart (108245013).
  Folinic acid => Tetrahydrofolate. Folinic acid + L-Glutamate <=> Tetrahydrofolate + N-Formyl-L-glutamate (R03189, EC 2.1.2.5). Catalysed by glutamate formiminotransferase / formiminotetrahydrofolate cyclodeaminase: ftcd.
  10-Formyltetrahydrofolate => Tetrahydrofolate. 10-Formyltetrahydrofolate + NADP+ + H2O <=> Tetrahydrofolate + CO2 + NADPH + H+ (R00941, EC 1.5.1.6). Catalysed by formyltetrahydrofolate dehydrogenase: 108228235, aldh1l2 (108228428).
  10-Formyltetrahydrofolate => Tetrahydrofolate. L-Methionyl-tRNA + 10-Formyltetrahydrofolate <=> Tetrahydrofolate + N-Formylmethionyl-tRNA (R03940, EC 2.1.2.9). Catalysed by methionyl-tRNA formyltransferase: mtfmt (108229382).
  10-Formyltetrahydrofolate <=> Tetrahydrofolate. 10-Formyltetrahydrofolate + 5'-Phosphoribosylglycinamide <=> Tetrahydrofolate + 5'-Phosphoribosyl-N-formylglycinamide (R04325, EC 2.1.2.2). Catalysed by phosphoribosylamine--glycine ligase / phosphoribosylglycinamide formyltransferase / phosphoribosylformylglycinamidine cyclo-ligase: gart.
  10-Formyltetrahydrofolate <=> Tetrahydrofolate. 10-Formyltetrahydrofolate + 1-(5'-Phosphoribosyl)-5-amino-4-imidazolecarboxamide <=> Tetrahydrofolate + 1-(5'-Phosphoribosyl)-5-formamido-4-imidazolecarboxamide (R04560, EC 2.1.2.3). Catalysed by phosphoribosylaminoimidazolecarboxamide formyltransferase / IMP cyclohydrolase: atic (108249359), 108229432.
  Folate => Tetrahydrofolate. Tetrahydrofolate + 2 NAD+ <=> Folate + 2 NADH + 2 H+ (R00937, EC 1.5.1.3). Catalysed by dihydrofolate reductase: dhfr, zgc:153031.
  Folate => Tetrahydrofolate. Tetrahydrofolate + 2 NADP+ <=> Folate + 2 NADPH + 2 H+ (R00940, EC 1.5.1.3). Catalysed by dihydrofolate reductase: dhfr, zgc:153031.
  Folate <=> Dihydrofolate. Dihydrofolate + NAD+ <=> Folate + NADH + H+ (R02235, EC 1.5.1.3). Catalysed by dihydrofolate reductase: dhfr, zgc:153031.
  Folate <=> Dihydrofolate. Dihydrofolate + NADP+ <=> Folate + NADPH + H+ (R02236, EC 1.5.1.3). Catalysed by dihydrofolate reductase: dhfr, zgc:153031.

[Compounds on the reference map, across all species]
Tetrahydrofolate; 5,10-Methylenetetrahydrofolate; 10-Formyltetrahydrofolate; Dihydrofolate; 5-Methyltetrahydrofolate; 5,10-Methenyltetrahydrofolate; Folate; 5-Formiminotetrahydrofolate; Folinic acid

Name of this pathway: One carbon pool by folate - Kryptolebias marmoratus (mangrove rivulus)
KEGG pathway kmr00670
Class: Metabolism > Metabolism of cofactors and vitamins

[Modules complete in this genome]
  Methionine degradation (M00035)
  C1-unit interconversion, eukaryotes (M00141)
  Cysteine biosynthesis, homocysteine + serine => cysteine (M00338)
  Betaine biosynthesis, choline => betaine (M00555)
  Glycine cleavage system (M00621)
  Betaine metabolism, animals, betaine => glycine (M00974)

[Related pathways]
  Folate biosynthesis
